One subsystem of EMBL GEMs Carnobacterium funditum DSM 5970 pf3, a genome-scale metabolic model of Carnobacterium funditum DSM 5970 pf3: 10 reactions and 3 genes.
The model file names no subsystems; reactions are grouped by the subsystem or pathway that their identifiers have in BiGG, VMH, KEGG or MetaCyc, so a group may be only a fragment of its pathway.

- Acetyl-CoA + H2O + 2,3,4,5-Tetrahydrodipicolinate -> CoA + N Acetyl L 2 amino 6 oxopimelate in the cytosol. Tetrahydrodipicolinate acetyltransferase (EC 2.3.1.-, 2.3.1.89), no gene assigned.
- L-Glutamate + N Acetyl L 2 amino 6 oxopimelate -> 2-Oxoglutarate + N6 Acetyl LL 2 6 diaminopimelate in the cytosol. Acetyl L L diaminopimelate aminotransferase, encoded by WP_034550219.1.
- H2O + N6 Acetyl LL 2 6 diaminopimelate <-> LL-2,6-Diaminoheptanedioate + Acetate in the cytosol. N6 acetyl LL 2 6 diaminoheptanedioate amidohydrolase, no gene assigned.
- 2-Oxoglutarate + L Ornithine -> L-Glutamate + L-Glutamate 5-semialdehyde in the cytosol. Ornithine transaminase (EC 2.6.1.13), no gene assigned.
- N2-Acetyl-L-ornithine + L-Glutamate <-> N-Acetyl-L-glutamate + L Ornithine in the cytosol. Ornithine transacetylase (EC 2.3.1.35), no gene assigned.
- H2O + S-Ribosyl-L-homocysteine -> L-Homocysteine + D-Ribose in the cytosol. 5 deoxyribos 5 ylhomocysteinase (EC 4.4.1.21), no gene assigned.
- Reduced thioredoxin + L methionine R oxide -> H2O + L-Methionine + Oxidized thioredoxin in the cytosol. L methionine R oxide reductase  trdrd, encoded by WP_034550827.1.
- Hydrogen peroxide + L-Methionine -> H2O + L methionine R oxide in the cytosol. L methionine R oxide  H2O2, encoded by WP_034550827.1.
- Hydrogen peroxide + L-Methionine -> H2O + L Methionine S oxide in the cytosol. L methionine S oxide reductase  H2O2, encoded by WP_034551642.1.
- Reduced thioredoxin + L Methionine S oxide -> H2O + L-Methionine + Oxidized thioredoxin in the cytosol. L methionine S oxide reductase  trdrd (EC 1.8.4.13, 1.8.4.14), encoded by WP_034551642.1.

Genes: WP_034550219.1, WP_034550827.1, WP_034551642.1

Subsystem: Amino acids and related molecules